L-valine biosynthesis in Billgrantia tianxiuensis

Class: Amino-acid biosynthesis. Proteins placed by automatic annotation (unreviewed entries).

Sub-pathway: L-valine from pyruvate
Step 1 of 4: acetolactate synthase (EC 2.2.1.6). Genes: ilvN (EKK97_20715, A0A6I6SUC9)
  2 pyruvate + H(+) = (2S)-2-acetolactate + CO2 [RHEA:25249]
Step 2 of 4: ketol-acid reductoisomerase (NADP(+)) (EC 1.1.1.86); ketol-acid reductoisomerase [NAD(P)(+)] (EC 1.1.1.383). Genes: ilvC (EKK97_20705, A0A6I6SUF0)
  (2R)-2,3-dihydroxy-3-methylbutanoate + NADP(+) = (2S)-2-acetolactate + NADPH + H(+) [RHEA:22068]
  (2R,3R)-2,3-dihydroxy-3-methylpentanoate + NADP(+) = (S)-2-ethyl-2-hydroxy-3-oxobutanoate + NADPH + H(+) [RHEA:13493]
Step 3 of 4: dihydroxy-acid dehydratase (EC 4.2.1.9). Genes: ilvD (EKK97_17150, A0A6I6SUW9)
  (2R)-2,3-dihydroxy-3-methylbutanoate = 3-methyl-2-oxobutanoate + H2O [RHEA:24809]
  (2R,3R)-2,3-dihydroxy-3-methylpentanoate = (S)-3-methyl-2-oxopentanoate + H2O [RHEA:27694]
Step 3 of 4: dihydroxy-acid dehydratase (EC 4.2.1.9). Genes: ilvD (EKK97_18925, A0A6I6SU74)
  (2R,3R)-2,3-dihydroxy-3-methylpentanoate = (S)-3-methyl-2-oxopentanoate + H2O [RHEA:27694]
  (2R)-2,3-dihydroxy-3-methylbutanoate = 3-methyl-2-oxobutanoate + H2O [RHEA:24809]
Step 4 of 4: branched-chain-amino-acid transaminase (EC 2.6.1.42). Genes: EKK97_20125 (A0A6I6SWH0)
  L-leucine + 2-oxoglutarate = 4-methyl-2-oxopentanoate + L-glutamate [RHEA:18321]
  L-isoleucine + 2-oxoglutarate = (S)-3-methyl-2-oxopentanoate + L-glutamate [RHEA:24801]
  L-valine + 2-oxoglutarate = 3-methyl-2-oxobutanoate + L-glutamate [RHEA:24813]
Step 4 of 4: branched-chain-amino-acid transaminase (EC 2.6.1.42). Genes: ilvE (EKK97_10125, A0A6I6SK34)
  L-isoleucine + 2-oxoglutarate = (S)-3-methyl-2-oxopentanoate + L-glutamate [RHEA:24801]
  L-valine + 2-oxoglutarate = 3-methyl-2-oxobutanoate + L-glutamate [RHEA:24813]
  L-leucine + 2-oxoglutarate = 4-methyl-2-oxopentanoate + L-glutamate [RHEA:18321]
